Phosphatidylethanolamine biosynthesis in Inconstantimicrobium porci

Class: Phospholipid metabolism. Proteins placed by automatic annotation (unreviewed entries).

Sub-pathway: phosphatidylethanolamine from CDP-diacylglycerol
Step 2 of 2: phosphatidylserine decarboxylase (EC 4.1.1.65). Genes: psd (FYJ33_14830, A0A7X2N0U1)
  a 1,2-diacyl-sn-glycero-3-phospho-L-serine + H(+) = a 1,2-diacyl-sn-glycero-3-phosphoethanolamine + CO2 [RHEA:20828]
